A KEGG organism pathway
Organism: Erwinia rhapontici (Prokaryotes > Bacteria > Enterobacteria > Erwinia)
Derived from the reference map by orthology, which does not show that the pathway is active here.

Genes:
- dnaK (LJN55_19675): molecular chaperone DnaK [K04043]
- groL (LJN55_20920): chaperonin GroEL [K04077; EC 5.6.1.7]
- htpG (LJN55_05355): molecular chaperone HtpG [K04079]
- LJN55_10120: gamma-glutamylcyclotransferase [K07232; EC 4.3.2.7]

The pathway described above: Integrated stress response (ISR) signaling pathway - Erwinia rhapontici
KEGG pathway erp04156
Class: Cellular Processes > Cell growth and death
